Organism: Kingella potus. Proteins placed by automatic annotation (unreviewed entries).

Sub-pathway: AMP from IMP
Step 1 of 2: adenylosuccinate synthase (EC 6.3.4.4). Genes: purA (NCTC13336_00291, A0A377QZ86)
  IMP + L-aspartate + GTP = N(6)-(1,2-dicarboxyethyl)-AMP + GDP + phosphate + 2 H(+) [RHEA:15753]
Step 2 of 2: adenylosuccinate lyase (EC 4.3.2.2). Genes: purB (NCTC13336_01867, A0A377R3X0)
  N(6)-(1,2-dicarboxyethyl)-AMP = fumarate + AMP [RHEA:16853]
  (2S)-2-[5-amino-1-(5-phospho-beta-D-ribosyl)imidazole-4-carboxamido]succinate = 5-amino-1-(5-phospho-beta-D-ribosyl)imidazole-4-carboxamide + fumarate [RHEA:23920]

Pathway: AMP biosynthesis via de novo pathway (purine metabolism) in Kingella potus.
